One carbon pool by folate in unclassified Clostridiales Family XIII. Incertae Sedis (metagenomic species pangenome msp_0776)
Subsystem of Gut microbiome atlas model msp_0776, a genome-scale metabolic model of unclassified Clostridiales Family XIII. Incertae Sedis (metagenomic species pangenome msp_0776). It holds 16 reactions.
The model file names no subsystems; reactions are grouped by the subsystem or pathway that their identifiers have in BiGG, VMH, KEGG or MetaCyc, so a group may be only a fragment of its pathway.

reaction | equation | compartment | EC | gene rule | PMID
5,6,7,8-Tetrahydrofolate:NAD+ oxidoreductase | NADH + H+ + Dihydrofolate => NAD + Tetrahydrofolate | cytosol | 1.5.1.3 | - | -
Formate:tetrahydrofolate ligase (ADP-forming) | ATP + Formate + Tetrahydrofolate => ADP + Phosphate + 10-Formyltetrahydrofolate | cytosol | 3.5.4.9, 6.3.4.3 | - | -
5,10-Methenyltetrahydrofolate 5-hydrolase(decyclizing) | H2O + 5-10-Methenyltetrahydrofolate <=> H+ + 10-Formyltetrahydrofolate | cytosol | 3.5.4.9, 6.3.4.3 | - | -
10-Formyltetrahydrofolate:L-methionyl-tRNA N-formyltransferase | 10-Formyltetrahydrofolate + L-Methionyl-tRNA => H+ + Tetrahydrofolate + N-Formylmethionyl-tRNA | cytosol | 2.1.2.9 | - | -
dihydrofolate reductase | 2 NADP + Tetrahydrofolate => 2 NADPH + 2 H+ + Folate | cytosol | 1.5.1.3 | - | -
5,6,7,8-Tetrahydrofolate:NAD+ oxidoreductase | 2 NAD + Tetrahydrofolate <=> 2 NADH + 2 H+ + Folate | cytosol | 1.5.1.3 | - | -
5,6,7,8-Tetrahydrofolate:NADP+ oxidoreductase | NADPH + H+ + Dihydrofolate => NADP + Tetrahydrofolate | cytosol | 1.5.1.3 | - | -
5,10-methylenetetrahydrofolate:NADP+ oxidoreductase | NADP + 5-10-Methylenetetrahydrofolate <=> NADPH + 5-10-Methenyltetrahydrofolate | cytosol | 1.5.1.5 | - | -
rxn03005 | H2O + 5-10-Methenyltetrahydrofolate + GAR => 2 H+ + Tetrahydrofolate + N-Formyl-GAR | cytosol | 2.1.2.2 | - | -
5-methyltetrahydrofolate:NADP+ oxidoreductase | NADPH + H+ + 5-10-Methylenetetrahydrofolate => NADP + 5-Methyltetrahydrofolate | cytosol | 1.5.1.20, 1.7.99.5 | - | -
Dihydrofolate:NAD+ oxidoreductase | NAD + Dihydrofolate => NADH + H+ + Folate | cytosol | 1.5.1.3 | - | -
Dihydrofolate:NADP+ oxidoreductase | NADP + Dihydrofolate => NADPH + H+ + Folate | cytosol | 1.5.1.3 | - | -
5-Formyltetrahydrofolate cyclo-ligase (ADP-forming) | ATP + 5-Formyltetrahydrofolate => ADP + Phosphate + 5-10-Methenyltetrahydrofolate | cytosol | 6.3.3.2 | - | -
5-Formiminotetrahydrofolate ammonia-lyase (cyclizing) | 2 H+ + 5-Formiminotetrahydrofolate => NH3 + 5-10-Methenyltetrahydrofolate | cytosol | 4.3.1.4 | - | -
5-Formyltetrahydrofolate:L-glutamate N-formiminotransferase | L-Glutamate + 5-Formyltetrahydrofolate => H+ + Tetrahydrofolate + N-Formyl-L-glutamate | cytosol | 2.1.2.5 | - | -
5-methyltetrahydrofolate:NAD+ oxidoreductase | NADH + H+ + 5-10-Methylenetetrahydrofolate => NAD + 5-Methyltetrahydrofolate | cytosol | 1.5.1.20 | - | -